ATP2C2
Organism: Homo sapiens
Evidence: text mining, prediction, high-throughput screens or automatic expansion of pathway diagrams; not curated as such by hand
Identifier: O75185
Protein name: Calcium-transporting ATPase type 2C member 2

Text-mined or predicted regulation:
1. Transcription factors without a cited paper, each regulates transcription of ATP2C2: CBX2, HHEX, HIF1A, MNT, NCOA2, ZNF197 [ReMap, DoRothEA confidence D]; CEBPA [HOCOMOCO, JASPAR, PAZAR, DoRothEA confidence C]; E2F1, EGR1, ESR1, ETS1, FOS, GATA3, HNF4A, STAT1 [PAZAR, DoRothEA confidence D]; FOXA1 [ARACNe-GTEx, PAZAR, DoRothEA confidence D]; TFAP2A [ARACNe-GTEx, ReMap, DoRothEA confidence C]; TFAP2C [PAZAR, ReMap, DoRothEA confidence B]

Intercellular roles and location: intracellular, plasma membrane, receptor, transmembrane